One subsystem of AGORA2 Bacteroides plebeius M12 DSM 17135, a genome-scale metabolic model of Bacteroides plebeius M12 DSM 17135, version 2.01: 62 reactions and 31 genes.

1. 2,3-Cyclic UMP 3-nucleotidohydrolase, EC 3.1.4.16
   2,3-cyclic UMP(1-) + H2O => 3-UMP(2-) + H+  (cytosol)
   Genes: 484018.6.peg.2515 or 484018.6.peg.2680

2. 2,3-Cyclic CMP 3-nucleotidohydrolase, EC 3.1.4.16
   2,3-Cyclic CMP + H2O => 3-cmp + H+  (cytosol)
   Genes: 484018.6.peg.2515 or 484018.6.peg.2680

3. 2,3-Cyclic AMP 3-nucleotidohydrolase, EC 3.1.4.16
   2,3-Cyclic AMP + H2O => 3-AMP(2-) + H+  (cytosol)
   Genes: 484018.6.peg.2515 or 484018.6.peg.2680

4. 2,3-Cyclic GMP 3-nucleotidohydrolase, EC 3.1.4.16
   2,3-Cyclic GMP + H2O => 3-GMP + H+  (cytosol)
   Genes: 484018.6.peg.2515 or 484018.6.peg.2680

5. Adenylate Kinase, EC 2.7.4.3
   AMP + ATP <=> 2 ADP  (cytosol)
   Genes: 484018.6.1082_17.peg

6. Adentylate Kinase (GTP), EC 2.7.4.10, 2.7.4.4
   AMP + GTP <=> ADP + GDP  (cytosol)
   Genes: 484018.6.1082_17.peg

7. Adenylyl-Selenate Kinase, EC 2.7.1.25
   Adenylylselenate + ATP => 3-Phosphoadenylylselenate + ADP + H+  (cytosol)
   Genes: 484018.6.peg.1116

8. Adenylosuccinate Synthase, EC 6.3.4.4
   L-aspartate + GTP + IMP => N6-(1,2-Dicarboxyethyl)-AMP + GDP + 2 H+ + phosphate  (cytosol)
   Genes: 484018.6.2160.peg

9. AMP nucleosidase, EC 3.2.2.4
   AMP + H2O => Adenine + alpha-D-Ribose 5-phosphate  (cytosol)
   Genes: 484018.6.peg.316

10. Purine-Nucleoside Phosphorylase (Adenosine), EC 2.4.2.1
   Adenosine + phosphate <=> Adenine + alpha-D-Ribose 1-phosphate  (cytosol)
   Genes: 484018.6.peg.1515 or 484018.6.peg.423

11. Purine-Nucleoside Phosphorylase (Xanthosine), EC 2.4.2.-, 2.4.2.1
   phosphate + xanthosine <=> alpha-D-Ribose 1-phosphate + Xanthine  (cytosol)
   Genes: 484018.6.peg.1515 or 484018.6.peg.423

12. 3, 5-Bisphosphate Nucleotidase, EC 3.1.3.7, 3.1.3.97
   H2O + adenosine 3,5-bismonophosphate(4-) => AMP + phosphate  (cytosol)
   Genes: 484018.6.peg.1114

13. ATPcytidine 5-Phosphotransferase, EC 2.7.1.213, 2.7.1.48
   ATP + Cytidine => ADP + CMP + H+  (cytosol)
   Genes: 484018.6.peg.2034 or 484018.6.peg.3296

14. cytidine kinase (GTP), EC 2.7.1.213, 2.7.1.48
   Cytidine + GTP => CMP + GDP + H+  (cytosol)
   Genes: 484018.6.peg.2034 or 484018.6.peg.3296

15. Cytidylate Kinase (CMP), EC 2.7.4.14, 2.7.4.25
   ATP + CMP <=> ADP + CDP  (cytosol)
   Genes: 484018.6.peg.1813 or 484018.6.peg.2853

16. adenylate kinase (CTP)
   AMP + CTP <=> ADP + CDP  (cytosol)
   Genes: 484018.6.1082_17.peg

17. Nucleoside-Diphosphate Kinase (ATP:CDP), EC 2.7.4.6
   ATP + CDP <=> ADP + CTP  (cytosol)
   Genes: 484018.6.peg.3215

18. ribonucleoside-triphosphate reductase (CTP), EC 1.17.4.2
   CTP + Reduced thioredoxin => dCTP + H2O + Oxidized thioredoxin  (cytosol)
   Genes: 484018.6.peg.3432

19. adenylate kinase (dCTP)
   AMP + dCTP <=> ADP + dCDP  (cytosol)
   Genes: 484018.6.1082_17.peg

20. Cytidylate Kinase (dCMP), EC 2.7.4.13, 2.7.4.14, 2.7.4.25
   ATP + dCMP <=> ADP + dCDP  (cytosol)
   Genes: 484018.6.peg.1813 or 484018.6.peg.2853

21. Nucleoside-Diphosphate Kinase (ATP:dCDP), EC 2.7.4.6
   ATP + dCDP <=> ADP + dCTP  (cytosol)
   Genes: 484018.6.peg.3215

22. Deoxyguanylate Kinase (dGMP:ATP), EC 2.7.4.12, 2.7.4.13, 2.7.4.8
   ATP + dGMP <=> ADP + dGDP  (cytosol)
   Genes: 484018.6.peg.3421

23. adenylate kinase (dGTP)
   AMP + dGTP <=> ADP + dGDP  (cytosol)
   Genes: 484018.6.1082_17.peg

24. Nucleoside-Diphosphate Kinase (ATP:dGDP), EC 2.7.4.6
   ATP + dGDP <=> ADP + dGTP  (cytosol)
   Genes: 484018.6.peg.3215

25. Nucleoside triphosphate tripolyhydrolase, EC 3.1.5.1
   dGTP + H2O => Deoxyguanosine + triphosphate(5-)  (cytosol)
   Genes: 484018.6.peg.1177

26. adenylate kinase (Inorganic triphosphate), EC 2.7.4.3
   AMP + triphosphate(5-) <=> ADP + Diphosphate  (cytosol)
   Genes: 484018.6.peg.1082

27. Deoxyuridine Kinase (ATP:Deoxyuridine), EC 2.7.1.145, 2.7.1.21
   ATP + Deoxyuridine => ADP + dUMP + H+  (cytosol)
   Genes: 484018.6.peg.42

28. Thymidylate Synthase, EC 2.1.1.45
   dUMP + 5,10-Methylenetetrahydrofolate => 7,8-Dihydrofolate + dTMP  (cytosol)
   Genes: 484018.6.2799_20.peg

29. DTMP Kinase, EC 2.7.4.12, 2.7.4.13, 2.7.4.9
   ATP + dTMP => ADP + dTDP  (cytosol)

30. adenylate kinase (dTTP)
   AMP + dTTP <=> ADP + dTDP  (cytosol)
   Genes: 484018.6.1082_17.peg

31. Nucleoside-Diphosphate Kinase (ATP:dTDP), EC 2.7.4.6
   ATP + dTDP <=> ADP + dTTP  (cytosol)
   Genes: 484018.6.peg.3215

32. ATP:dUMP Phosphotransferase, EC 3.2.1.18
   ATP + dUMP <=> ADP + dUDP  (cytosol)
   Genes: 484018.6.peg.1102

33. adenylate kinase (dUTP)
   AMP + dUTP <=> ADP + dUDP  (cytosol)
   Genes: 484018.6.1082_17.peg

34. Nucleoside-Diphosphate Kinase (ATP:dUDP), EC 2.7.4.6
   ATP + dUDP <=> ADP + dUTP  (cytosol)
   Genes: 484018.6.peg.3215

35. Deoxyuridine Phosphorylase, EC 2.4.2.1, 2.4.2.2, 2.4.2.3, 2.4.2.4
   Deoxyuridine + phosphate <=> 2-Deoxy-D-ribose 1-phosphate + uracil  (cytosol)
   Genes: 484018.6.peg.1515 or 484018.6.peg.423

36. IMP Dehydrogenase, EC 1.1.1.205
   H2O + IMP + NAD+ => H+ + NADH + Xanthosine 5-phosphate  (cytosol)
   Genes: 484018.6.1380_19.peg

37. GMP Synthase, EC 6.3.5.2
   ATP + L-glutamine + H2O + Xanthosine 5-phosphate => AMP + L-glutamate + GMP + 2 H+ + Diphosphate  (cytosol)
   Genes: 484018.6.109_17.peg

38. Guanylate Kinase (GMP:ATP), EC 2.7.4.8
   ATP + GMP <=> ADP + GDP  (cytosol)
   Genes: 484018.6.peg.3421

39. guanylate kinase (GMPdATP), EC 2.7.4.8
   dATP + GMP <=> dADP + GDP  (cytosol)
   Genes: 484018.6.peg.3421

40. adenylate kinase (dATP)
   AMP + dATP <=> ADP + dADP  (cytosol)
   Genes: 484018.6.1082_17.peg

41. Nucleoside-Diphosphate Kinase (ATP:dADP), EC 2.7.4.6
   ATP + dADP <=> ADP + dATP  (cytosol)
   Genes: 484018.6.peg.3215

42. ATP:AMP Phosphotransferase Ec:2.7.4.11
   ATP + dAMP(2-) <=> ADP + dADP  (cytosol)
   Genes: 484018.6.peg.1082

43. 5-Nucleotidase (GMP), EC 3.1.3.5
   GMP + H2O => Guanosine + phosphate  (cytosol)
   Genes: 484018.6.peg.2680 or (484018.6.peg.39 and 484018.6.peg.40)

44. 5-Nucleotidase (XMP), EC 3.1.3.5
   H2O + Xanthosine 5-phosphate => phosphate + xanthosine  (cytosol)
   Genes: 484018.6.peg.2680 or (484018.6.peg.39 and 484018.6.peg.40)

45. Nucleoside-Diphosphate Kinase (ATP:GDP), EC 2.7.4.6
   ATP + GDP <=> ADP + GTP  (cytosol)
   Genes: 484018.6.peg.3215

46. Nucleoside-Diphosphate Kinase (ATP:UDP), EC 2.7.4.6
   ATP + UDP <=> ADP + UTP  (cytosol)
   Genes: 484018.6.3215_16.peg

47. CTP Synthase (NH3), EC 6.3.4.2
   ATP + Ammonium + UTP => ADP + CTP + 2 H+ + phosphate  (cytosol)
   Genes: 484018.6.peg.1457

48. UTPcytidine 5-phosphotransferase, EC 2.7.1.48
   Cytidine + UTP => CMP + H+ + UDP  (cytosol)
   Genes: 484018.6.peg.2034 or 484018.6.peg.3296

49. ribonucleoside-triphosphate reductase (UTP), EC 1.17.4.2
   Reduced thioredoxin + UTP => dUTP + H2O + Oxidized thioredoxin  (cytosol)
   Genes: 484018.6.peg.3432

50. Uridine triphosphate:AMP phosphotransferase, EC 2.7.4.10
   AMP + UTP <=> ADP + UDP  (cytosol)
   Genes: 484018.6.1082_17.peg

51. 5-Nucleotidase (dAMP), EC 3.1.3.5, 3.1.3.89
   dAMP(2-) + H2O => 2-deoxyadenosine + phosphate  (cytosol)
   Genes: 484018.6.peg.2680 or (484018.6.peg.39 and 484018.6.peg.40)

52. 5-Nucleotidase (AMP), EC 3.1.3.5
   AMP + H2O => Adenosine + phosphate  (cytosol)
   Genes: 484018.6.peg.2680 or (484018.6.peg.39 and 484018.6.peg.40)

53. 5-Nucleotidase (dGMP), EC 3.1.3.5, 3.1.3.89
   dGMP + H2O => Deoxyguanosine + phosphate  (cytosol)
   Genes: 484018.6.peg.2680 or (484018.6.peg.39 and 484018.6.peg.40)

54. guanosine-3,5-bis(diphosphate) 3-diphosphatase, EC 3.1.7.2
   H2O + Guanosine 3,5-bis(diphosphate) => GDP + Diphosphate  (cytosol)
   Genes: 484018.6.peg.2215

55. ribonucleoside-triphosphate reductase (ATP), EC 1.17.4.2
   ATP + Reduced thioredoxin => dATP + H2O + Oxidized thioredoxin  (cytosol)
   Genes: 484018.6.peg.3432

56. ribonucleoside-triphosphate reductase (GTP), EC 1.17.4.2
   GTP + Reduced thioredoxin => dGTP + H2O + Oxidized thioredoxin  (cytosol)
   Genes: 484018.6.peg.3432

57. Sulfate Adenylyltransferase, EC 2.7.7.4
   ATP + H+ + sulfate => 5-adenylyl sulfate(2-) + Diphosphate  (cytosol)
   Genes: 484018.6.1117_10.peg or 484018.6.1118_9.peg

58. Adenylyl-Sulfate Kinase, EC 2.7.1.25
   5-adenylyl sulfate(2-) + ATP => ADP + H+ + Phosphoadenosine phosphosulfate  (cytosol)
   Genes: 484018.6.1116.peg

59. Thymidine Kinase (ATP:Thymidine), EC 2.7.1.145, 2.7.1.21
   ATP + Thymidine => ADP + dTMP + H+  (cytosol)
   Genes: 484018.6.peg.42

60. UMP Kinase, EC 2.7.4.14, 2.7.4.22, 2.7.4.4
   ATP + UMP <=> ADP + UDP  (cytosol)
   Genes: 484018.6.peg.1102

61. ITPcytidine 5-phosphotransferase, EC 2.7.4.14
   Cytidine + ITP(3-) => CMP + H+ + IDP(3-)  (cytosol)
   Genes: 484018.6.peg.1813 or 484018.6.peg.2853

62. Nucleoside-Diphosphate Kinase (ATP:IDP), EC 2.7.4.6
   ATP + IDP(3-) <=> ADP + ITP(3-)  (cytosol)
   Genes: 484018.6.peg.3215

Genes: 484018.6.peg.2515, 484018.6.peg.2680, 484018.6.1082_17.peg, 484018.6.peg.1082, 484018.6.peg.1116, 484018.6.1116.peg, 484018.6.2160.peg, 484018.6.peg.316, 484018.6.peg.1114, 484018.6.peg.1457, 484018.6.peg.2034, 484018.6.peg.3296, 484018.6.peg.1813, 484018.6.peg.2853, 484018.6.peg.3421, 484018.6.peg.42, 484018.6.peg.1515, 484018.6.peg.423, 484018.6.109_17.peg, 484018.6.1380_19.peg, 484018.6.peg.3215, 484018.6.3215_16.peg, 484018.6.peg.39, 484018.6.peg.40, 484018.6.peg.1177, 484018.6.peg.2215, 484018.6.peg.3432, 484018.6.1117_10.peg, 484018.6.1118_9.peg, 484018.6.2799_20.peg, 484018.6.peg.1102

Subsystem: Nucleotide interconversion